Fatty acid degradation in Eremothecium sinecaudum
Subsystem of ecModel_batch (Yeast-Species-GEMs, ec_Eremothecium_sinecaudum_GEM), a genome-scale metabolic model of Eremothecium sinecaudum. It holds 117 reactions and 18 genes.

- 3-oxooctadecanoyl-CoA + CoA -> acetyl-CoA + palmitoyl-CoA in the peroxisome. acetyl-CoA C-acyltransferase (palmitoyl-CoA) (EC 2.3.1.16), encoded by POT1 [A0A0X8HWX1_9SACH].
- oxygen + palmitoyl-CoA -> hexadec-2-enoyl-CoA + hydrogen peroxide in the peroxisome. acyl-CoA oxidase (hexadecanoyl-CoA) (EC 1.3.3.6), encoded by POX1 [A0A0X8HW00_9SACH].
- AMP + diphosphate + palmitoyl-CoA -> ATP + CoA + palmitate in the peroxisome. fatty-acid--CoA ligase (hexadecanoate) (reversible) (EC 6.2.1.3), encoded by FAA2 [A0A0X8HSS5_9SACH].
- ATP + CoA + palmitate -> AMP + diphosphate + palmitoyl-CoA in the peroxisome. fatty-acid--CoA ligase (hexadecanoate) (EC 6.2.1.3), encoded by FAA2 [A0A0X8HSS5_9SACH].
- 3-oxohexacosanoyl-CoA + CoA -> acetyl-CoA + tetracosanoyl-CoA in the peroxisome. acetyl-CoA C-acyltransferase (tetracosanoyl-CoA) (EC 2.3.1.16), encoded by POT1 [A0A0X8HWX1_9SACH].
- oxygen + tetracosanoyl-CoA -> hydrogen peroxide + trans-tetracos-2-enoyl-CoA in the peroxisome. acyl-CoA oxidase (tetracosanoyl-CoA) (EC 1.3.3.6), encoded by POX1 [A0A0X8HW00_9SACH].
- 3-oxopalmitoyl-CoA + CoA -> acetyl-CoA + myristoyl-CoA in the peroxisome. acetyl-CoA C-acyltransferase (myristoyl-CoA) (EC 2.3.1.16), encoded by POT1 [A0A0X8HWX1_9SACH].
- myristoyl-CoA + oxygen -> hydrogen peroxide + trans-tetradec-2-enoyl-CoA in the peroxisome. acyl-CoA oxidase (tetradecanoyl-CoA) (EC 1.3.3.6), encoded by POX1 [A0A0X8HW00_9SACH].
- AMP + diphosphate + myristoyl-CoA -> ATP + CoA + myristate in the peroxisome. fatty-acid--CoA ligase (tetradecanoate) (reversible) (EC 6.2.1.3), encoded by FAA2 [A0A0X8HSS5_9SACH].
- ATP + CoA + myristate -> AMP + diphosphate + myristoyl-CoA in the peroxisome. fatty-acid--CoA ligase (tetradecanoate) (EC 6.2.1.3), encoded by FAA2 [A0A0X8HSS5_9SACH].
- 3-oxotetradecanoyl-CoA + CoA -> acetyl-CoA + lauroyl-CoA in the peroxisome. acetyl-CoA C-acyltransferase (lauroyl-CoA) (EC 2.3.1.16), encoded by POT1 [A0A0X8HWX1_9SACH].
- lauroyl-CoA + oxygen -> hydrogen peroxide + trans-dodec-2-enoyl-CoA in the peroxisome. acyl-CoA oxidase (dodecanoyl-CoA) (EC 1.3.3.6), encoded by POX1 [A0A0X8HW00_9SACH].
- AMP + diphosphate + lauroyl-CoA -> ATP + CoA + laurate in the peroxisome. fatty-acid--CoA ligase (dodecanoate) (reversible) (EC 6.2.1.3), encoded by FAA2 [A0A0X8HSS5_9SACH].
- ATP + CoA + laurate -> AMP + diphosphate + lauroyl-CoA in the peroxisome. fatty-acid--CoA ligase (dodecanoate) (EC 6.2.1.3), encoded by FAA2 [A0A0X8HSS5_9SACH].
- 3-oxodecanoyl-CoA + CoA -> acetyl-CoA + octanoyl-CoA in the peroxisome. acetyl-CoA C-acyltransferase (octanoyl-CoA) (EC 2.3.1.16), encoded by POT1 [A0A0X8HWX1_9SACH].
- octanoyl-CoA + oxygen -> hydrogen peroxide + trans-oct-2-enoyl-CoA in the peroxisome. acyl-CoA oxidase (octanoyl-CoA) (EC 1.3.3.6), encoded by POX1 [A0A0X8HW00_9SACH].
- AMP + diphosphate + octanoyl-CoA -> ATP + CoA + octanoate in the peroxisome. fatty-acid--CoA ligase (octanoate) (reversible) (EC 6.2.1.3), encoded by FAA2 [A0A0X8HSS5_9SACH].
- ATP + CoA + octanoate -> AMP + diphosphate + octanoyl-CoA in the peroxisome. fatty-acid--CoA ligase (octanoate) (EC 6.2.1.3), encoded by FAA2 [A0A0X8HSS5_9SACH].
- 3-oxolauroyl-CoA + CoA -> acetyl-CoA + decanoyl-CoA in the peroxisome. acetyl-CoA C-acyltransferase (decanoyl-CoA) (EC 2.3.1.16), encoded by POT1 [A0A0X8HWX1_9SACH].
- decanoyl-CoA + oxygen -> hydrogen peroxide + trans-dec-2-enoyl-CoA in the peroxisome. acyl-CoA oxidase (decanoyl-CoA) (EC 1.3.3.6), encoded by POX1 [A0A0X8HW00_9SACH].
- AMP + decanoyl-CoA + diphosphate -> ATP + CoA + decanoate in the peroxisome. fatty-acid--CoA ligase (decanoate) (reversible) (EC 6.2.1.3), encoded by FAA2 [A0A0X8HSS5_9SACH].
- ATP + CoA + decanoate -> AMP + decanoyl-CoA + diphosphate in the peroxisome. fatty-acid--CoA ligase (decanoate) (EC 6.2.1.3), encoded by FAA2 [A0A0X8HSS5_9SACH].
- hexacosanoyl-CoA + oxygen -> hydrogen peroxide + trans-hexacos-2-enoyl-CoA in the peroxisome. acyl-CoA oxidase (hexacosanoyl-CoA) (EC 1.3.3.6), encoded by POX1 [A0A0X8HW00_9SACH].
- acetaldehyde + H+ + NADH -> ethanol + NAD in the mitochondrion. mitochondrial alcohol dehydrogenase (EC 1.1.1.1), encoded by ADH3 [A0A120K106_9SACH].
- 2-methylbutanal + H+ + NADH -> 2-methylbutanol + NAD in the mitochondrion. aldehyde dehydrogenase (2-methylbutanol, NAD) (EC 1.1.1.1), encoded by ADH3 [A0A120K106_9SACH].
- H+ + NADH + phenylacetaldehyde -> 2-phenylethanol + NAD in the mitochondrion. aldehyde dehydrogenase (2-phenylethanol, NAD) (EC 1.1.1.1), encoded by ADH3 [A0A120K106_9SACH].
- acetaldehyde + H2O + NAD -> acetate + 2 H+ + NADH in the mitochondrion. aldehyde dehydrogenase (acetylaldehyde, NAD) (EC 1.2.1.5), encoded by ALD4 [YOR374W].
- acetaldehyde + H2O + NADP(+) -> acetate + 2 H+ + NADPH in the mitochondrion. aldehyde dehydrogenase (acetylaldehyde, NADP) (EC 1.2.1.5), encoded by ALD5 [A0A0X8HR92_9SACH] or ALD4 [YOR374W].
- H2O + indol-3-ylacetaldehyde + NAD -> 2 H+ + indole-3-acetate + NADH in the mitochondrion. aldehyde dehydrogenase (indole-3-acetaldehyde, NAD) (EC 1.2.1.5), encoded by ALD4 [YOR374W].
- H2O + indol-3-ylacetaldehyde + NADP(+) -> 2 H+ + indole-3-acetate + NADPH in the mitochondrion. aldehyde dehydrogenase (indole-3-acetaldehyde, NADP) (EC 1.2.1.5), encoded by ALD5 [A0A0X8HR92_9SACH] or ALD4 [YOR374W].
- 3-methylbutanal + H+ + NADH -> isoamylol + NAD in the mitochondrion. aldehyde dehydrogenase (isoamyl alcohol, NAD) (EC 1.1.1.1), encoded by ADH3 [A0A120K106_9SACH].
- H+ + isobutyraldehyde + NADH -> isobutanol + NAD in the mitochondrion. aldehyde dehydrogenase (isobutyl alcohol, NAD) (EC 1.1.1.1), encoded by ADH3 [A0A120K106_9SACH].
- H+ + indol-3-ylacetaldehyde + NADH -> NAD + tryptophol in the mitochondrion. aldehyde dehydrogenase (tryptophol, NAD) (EC 1.1.1.1), encoded by ADH3 [A0A120K106_9SACH].
- 4-aminobutanal + H2O + NAD -> gamma-aminobutyrate + 2 H+ + NADH in the mitochondrion. Aminobutyraldehyde dehydrogenase (EC 1.2.1.5), encoded by ALD4 [YOR374W].
- H+ + 2 N-formyl-L-tyrosine + NADPH -> N,N'-diformyldityrosine + NADP(+) in the cytoplasm. N-formyltyrosine oxidase (EC 1.14.14.-), encoded by DIT2 [A0A109UZL0_9SACH] and DIT1 [A0A0X8HUG1_9SACH].
- acetaldehyde + H2O + NADP(+) -> acetate + 2 H+ + NADPH in the cytoplasm. aldehyde dehydrogenase (acetaldehyde, NADP) (EC 1.2.1.4), encoded by ALD6 [YPL061W].
- H2O + indol-3-ylacetaldehyde + NADP(+) -> 2 H+ + indole-3-acetate + NADPH in the cytoplasm. aldehyde dehydrogenase (indole-3-acetaldehyde, NADP) (EC 1.2.1.4), encoded by ALD6 [YPL061W].
- cerotic acid + phytosphingosine -> ceramide-2 (C26) in the endoplasmic reticulum. phytoceramidase (EC 1.14.14.-), encoded by DIT2 [A0A109UZL0_9SACH].
- CoA + acetoacetyl-CoA -> 2 acetyl-CoA in the peroxisome. acetyl-CoA C-acyltransferase (acetyl-CoA) (EC 2.3.1.16), encoded by POT1 [A0A0X8HWX1_9SACH].
- CoA + 3-oxohexanoyl-CoA -> acetyl-CoA + butanoyl-CoA in the peroxisome. acetyl-CoA C-acyltransferase (butanoyl-CoA) (EC 2.3.1.16), encoded by POT1 [A0A0X8HWX1_9SACH].
- oxygen + butanoyl-CoA -> hydrogen peroxide + but-2-enoyl-CoA in the peroxisome. acyl-CoA oxidase (butanoyl-CoA) (EC 1.3.3.6), encoded by POX1 [A0A0X8HW00_9SACH].
- CoA + 3-oxooctanoyl-CoA -> acetyl-CoA + hexanoyl-CoA in the peroxisome. acetyl-CoA C-acyltransferase (hexanoyl-CoA) (EC 2.3.1.16), encoded by POT1 [A0A0X8HWX1_9SACH].
- oxygen + hexanoyl-CoA -> hydrogen peroxide + trans-hex-2-enoyl-CoA in the peroxisome. acyl-CoA oxidase (hexanoyl-CoA) (EC 1.3.3.6), encoded by POX1 [A0A0X8HW00_9SACH].
- CoA + 3-oxoicosanoyl-CoA -> acetyl-CoA + stearoyl-CoA in the peroxisome. acetyl-CoA C-acyltransferase (stearoyl-CoA) (EC 2.3.1.16), encoded by POT1 [A0A0X8HWX1_9SACH].
- oxygen + stearoyl-CoA -> hydrogen peroxide + trans-octadec-2-enoyl-CoA in the peroxisome. acyl-CoA oxidase (octadecanoyl-CoA) (EC 1.3.3.6), encoded by POX1 [A0A0X8HW00_9SACH].
- AMP + diphosphate + stearoyl-CoA -> ATP + CoA + stearate in the peroxisome. fatty-acid--CoA ligase (octadecanoate), peroxisome (reversible) (EC 6.2.1.3), encoded by FAA2 [A0A0X8HSS5_9SACH].
- ATP + CoA + stearate -> AMP + diphosphate + stearoyl-CoA in the peroxisome. fatty-acid--CoA ligase (octadecanoate), peroxisome (EC 6.2.1.3), encoded by FAA2 [A0A0X8HSS5_9SACH].
- CoA + 3-oxodocosanoyl-CoA -> acetyl-CoA + icosanoyl-CoA in the peroxisome. acetyl-CoA C-acyltransferase (icosanoyl-CoA) (EC 2.3.1.16), encoded by POT1 [A0A0X8HWX1_9SACH].
- oxygen + icosanoyl-CoA -> hydrogen peroxide + trans-icos-2-enoyl-CoA in the peroxisome. acyl-CoA oxidase (icosanoyl-CoA) (EC 1.3.3.6), encoded by POX1 [A0A0X8HW00_9SACH].
- CoA + 3-oxotetracosanoyl-CoA -> acetyl-CoA + docosanoyl-CoA in the peroxisome. acetyl-CoA C-acyltransferase (docosanoyl-CoA) (EC 2.3.1.16), encoded by POT1 [A0A0X8HWX1_9SACH].
- oxygen + docosanoyl-CoA -> hydrogen peroxide + trans-docos-2-enoyl-CoA in the peroxisome. acyl-CoA oxidase (docosanoyl-CoA) (EC 1.3.3.6), encoded by POX1 [A0A0X8HW00_9SACH].
- CoA + 3-oxo-cis-hexadec-9-enoyl-CoA -> acetyl-CoA + cis-tetradec-7-enoyl-CoA in the peroxisome. acetyl-CoA C-acyltransferase (cis-tetradec-7-enoyl-CoA) (EC 2.3.1.16), encoded by POT1 [A0A0X8HWX1_9SACH].
- oxygen + cis-tetradec-7-enoyl-CoA -> hydrogen peroxide + trans-2,cis-7-tetradecadienoyl-CoA in the peroxisome. acyl-CoA oxidase (cis-tetradec-7-enoyl-CoA) (EC 1.3.3.6), encoded by POX1 [A0A0X8HW00_9SACH].
- CoA + 3-oxo-cis-tetradec-7-enoyl-CoA -> acetyl-CoA + cis-dodec-5-enoyl-CoA in the peroxisome. acetyl-CoA C-acyltransferase (cis-dodec-5-enoyl-CoA) (EC 2.3.1.16), encoded by POT1 [A0A0X8HWX1_9SACH].
- oxygen + cis-dodec-5-enoyl-CoA -> hydrogen peroxide + trans-2,cis-5-dodecadienoyl-CoA in the peroxisome. acyl-CoA oxidase (cis-dodec-5-enoyl-CoA) (EC 1.3.3.6), encoded by POX1 [A0A0X8HW00_9SACH].
- trans-2,cis-5-dodecadienoyl-CoA -> trans-3,cis-5-dodecadienoyl-CoA in the peroxisome. delta3,delta2-enoyl-CoA isomerase (trans-2,cis-5-dodecadienoyl-CoA) (EC 5.3.3.8), encoded by ECI1 [A0A0X8HWN3_9SACH].
- CoA + 3-oxo-cis-dodec-5-enoyl-CoA -> acetyl-CoA + cis-dec-3-enoyl-CoA in the peroxisome. acetyl-CoA C-acyltransferase (cis-dec-3-enoyl-CoA) (EC 2.3.1.16), encoded by POT1 [A0A0X8HWX1_9SACH].
- cis-dec-3-enoyl-CoA -> trans-dec-2-enoyl-CoA in the peroxisome. delta3,delta2-enoyl-CoA isomerase (cis-dec-3-enoyl-CoA) (EC 5.3.3.8), encoded by ECI1 [A0A0X8HWN3_9SACH].
- CoA + 3-oxo-cis-octadec-9-enoyl-CoA -> acetyl-CoA + cis-hexadec-7-enoyl-CoA in the peroxisome. acetyl-CoA C-acyltransferase (cis-hexadec-7-enoyl-CoA) (EC 2.3.1.16), encoded by POT1 [A0A0X8HWX1_9SACH].
- oxygen + cis-hexadec-7-enoyl-CoA -> hydrogen peroxide + trans-2,cis-7-hexadecadienoyl-CoA in the peroxisome. acyl-CoA oxidase (cis-hexadec-7-enoyl-CoA) (EC 1.3.3.6), encoded by POX1 [A0A0X8HW00_9SACH].
- CoA + 3-oxo-cis-hexadec-7-enoyl-CoA -> acetyl-CoA + cis-tetradec-5-enoyl-CoA in the peroxisome. acetyl-CoA C-acyltransferase (cis-tetradec-5-enoyl-CoA) (EC 2.3.1.16), encoded by POT1 [A0A0X8HWX1_9SACH].
- oxygen + cis-tetradec-5-enoyl-CoA -> hydrogen peroxide + trans-2,cis-5-tetradecadienoyl-CoA in the peroxisome. acyl-CoA oxidase (cis-tetradec-5-enoyl-CoA) (EC 1.3.3.6), encoded by POX1 [A0A0X8HW00_9SACH].
- trans-2,cis-5-tetradecadienoyl-CoA -> trans-3,cis-5-tetradecadienoyl-CoA in the peroxisome. delta3,delta2-enoyl-CoA isomerase (trans-2,cis-5-tetradecadienoyl-CoA) (EC 5.3.3.8), encoded by ECI1 [A0A0X8HWN3_9SACH].
- CoA + 3-oxo-cis-tetradec-5-enoyl-CoA -> acetyl-CoA + cis-dodec-3-enoyl-CoA in the peroxisome. acetyl-CoA C-acyltransferase (cis-dodec-3-enoyl-CoA) (EC 2.3.1.16), encoded by POT1 [A0A0X8HWX1_9SACH].
- cis-dodec-3-enoyl-CoA -> trans-dodec-2-enoyl-CoA in the peroxisome. delta3,delta2-enoyl-CoA isomerase (cis-dodec-3-enoyl-CoA) (EC 5.3.3.8), encoded by ECI1 [A0A0X8HWN3_9SACH].
- trans-dodec-3-enoyl-CoA -> trans-dodec-2-enoyl-CoA in the peroxisome. delta3,delta2-enoyl-CoA isomerase (trans-dodec-3-enoyl-CoA) (EC 5.3.3.8), encoded by ECI1 [A0A0X8HWN3_9SACH].
- trans-tetradec-3-enoyl-CoA -> trans-tetradec-2-enoyl-CoA in the peroxisome. delta3,delta2-enoyl-CoA isomerase (trans-tetradec-3-enoyl-CoA) (EC 5.3.3.8), encoded by ECI1 [A0A0X8HWN3_9SACH].
- 2-methylbutanal + H+ + NADH + 8.0515e-06 prot_A0A0X8HV18 -> 2-methylbutanol + NAD in the cytoplasm. aldehyde dehydrogenase (2-methylbutanol, NAD) (No1), encoded by SFA1 [A0A0X8HV18_9SACH].
- H+ + NADH + phenylacetaldehyde + 8.0515e-06 prot_A0A0X8HV18 -> 2-phenylethanol + NAD in the cytoplasm. aldehyde dehydrogenase (2-phenylethanol, NAD) (No1), encoded by SFA1 [A0A0X8HV18_9SACH].
- 3-methylbutanal + H+ + NADH + 8.0515e-06 prot_A0A0X8HV18 -> isoamylol + NAD in the cytoplasm. aldehyde dehydrogenase (isoamyl alcohol, NAD) (No1), encoded by SFA1 [A0A0X8HV18_9SACH].
- H+ + isobutyraldehyde + NADH + 8.0515e-06 prot_A0A0X8HV18 -> isobutanol + NAD in the cytoplasm. aldehyde dehydrogenase (isobutyl alcohol, NAD) (No1), encoded by SFA1 [A0A0X8HV18_9SACH].
- H+ + indol-3-ylacetaldehyde + NADH + 8.0515e-06 prot_A0A0X8HV18 -> NAD + tryptophol in the cytoplasm. aldehyde dehydrogenase (tryptophol, NAD) (No1), encoded by SFA1 [A0A0X8HV18_9SACH].
- formaldehyde + glutathione + NAD + 0.0010404 prot_A0A0X8HV18 -> H+ + NADH + S-formylglutathione in the cytoplasm. formaldehyde dehydrogenase (No1), encoded by SFA1 [A0A0X8HV18_9SACH].
- 2 acetyl-CoA -> acetoacetyl-CoA + CoA in the cytoplasm. acetyl-CoA C-acetyltransferase (EC 2.3.1.9), encoded by ERG10 [A0A0X8HRE7_9SACH].
- acetoacetyl-CoA + CoA -> 2 acetyl-CoA in the cytoplasm. acetyl-CoA C-acetyltransferase (reversible) (EC 2.3.1.9), encoded by ERG10 [A0A0X8HRE7_9SACH].
- 2 acetyl-CoA -> acetoacetyl-CoA + CoA in the mitochondrion. acetyl-CoA C-acetyltransferase (EC 2.3.1.9), encoded by ERG10 [A0A0X8HRE7_9SACH].
- acetoacetyl-CoA + CoA -> 2 acetyl-CoA in the mitochondrion. acetyl-CoA C-acetyltransferase (reversible) (EC 2.3.1.9), encoded by ERG10 [A0A0X8HRE7_9SACH].
- ethanol + NAD -> acetaldehyde + H+ + NADH in the cytoplasm. alcohol dehydrogenase (ethanol to acetaldehyde) (EC 1.1.1.1), encoded by ADH2 [YMR303C].
- acetaldehyde + H+ + NADH -> ethanol + NAD in the cytoplasm. alcohol dehydrogenase, (acetaldehyde to ethanol) (EC 1.1.1.1), encoded by ADH5 [YBR145W] or ADH1 [YOL086C].
- CoA + ATP + laurate -> lauroyl-CoA + AMP + diphosphate in the endoplasmic reticulum membrane. fatty-acid--CoA ligase (dodecanoate), ER membrane (EC 6.2.1.3), encoded by AW171_hschr2408 [A0A120K110_9SACH].
- lauroyl-CoA + AMP + diphosphate -> CoA + ATP + laurate in the endoplasmic reticulum membrane. fatty-acid--CoA ligase (dodecanoate), ER membrane (reversible) (EC 6.2.1.3), encoded by AW171_hschr2408 [A0A120K110_9SACH].
- CoA + ATP + myristate -> myristoyl-CoA + AMP + diphosphate in the endoplasmic reticulum membrane. fatty-acid--CoA ligase (tetradecanoate), ER membrane (EC 6.2.1.3), encoded by FAA4 [YMR246W] or AW171_hschr2408 [A0A120K110_9SACH].
- myristoyl-CoA + AMP + diphosphate -> CoA + ATP + myristate in the endoplasmic reticulum membrane. fatty-acid--CoA ligase (tetradecanoate), ER membrane (reversible) (EC 6.2.1.3), encoded by FAA4 [YMR246W] or AW171_hschr2408 [A0A120K110_9SACH].
- CoA + ATP + palmitate -> palmitoyl-CoA + AMP + diphosphate in the endoplasmic reticulum membrane. fatty-acid--CoA ligase (hexadecanoate), ER membrane (EC 6.2.1.3), encoded by FAA4 [YMR246W] or AW171_hschr2408 [A0A120K110_9SACH].
- palmitoyl-CoA + AMP + diphosphate -> CoA + ATP + palmitate in the endoplasmic reticulum membrane. fatty-acid--CoA ligase (hexadecanoate), ER membrane (reversible) (EC 6.2.1.3), encoded by FAA4 [YMR246W] or AW171_hschr2408 [A0A120K110_9SACH].
- CoA + ATP + palmitoleate -> palmitoleoyl-CoA(4-) + AMP + diphosphate in the endoplasmic reticulum membrane. fatty-acid--CoA ligase (hexadecenoate), ER membrane (EC 6.2.1.3), encoded by FAA4 [YMR246W] or AW171_hschr2408 [A0A120K110_9SACH].
- palmitoleoyl-CoA(4-) + AMP + diphosphate -> CoA + ATP + palmitoleate in the endoplasmic reticulum membrane. fatty-acid--CoA ligase (hexadecenoate), ER membrane (reversible) (EC 6.2.1.3), encoded by FAA4 [YMR246W] or AW171_hschr2408 [A0A120K110_9SACH].
- CoA + ATP + stearate -> stearoyl-CoA + AMP + diphosphate in the endoplasmic reticulum membrane. fatty-acid--CoA ligase (octadecanoate), ER membrane (EC 6.2.1.3), encoded by FAA4 [YMR246W] or AW171_hschr2408 [A0A120K110_9SACH].
- stearoyl-CoA + AMP + diphosphate -> CoA + ATP + stearate in the endoplasmic reticulum membrane. fatty-acid--CoA ligase (octadecanoate), ER membrane (reversible) (EC 6.2.1.3), encoded by FAA4 [YMR246W] or AW171_hschr2408 [A0A120K110_9SACH].
- CoA + ATP + oleate -> oleoyl-CoA + AMP + diphosphate in the endoplasmic reticulum membrane. fatty-acid--CoA ligase (octadecenoate), ER membrane (EC 6.2.1.3), encoded by FAA4 [YMR246W] or AW171_hschr2408 [A0A120K110_9SACH].
- oleoyl-CoA + AMP + diphosphate -> CoA + ATP + oleate in the endoplasmic reticulum membrane. fatty-acid--CoA ligase (octadecenoate), ER membrane (reversible) (EC 6.2.1.3), encoded by FAA4 [YMR246W] or AW171_hschr2408 [A0A120K110_9SACH].
- CoA + ATP + laurate -> diphosphate + AMP + lauroyl-CoA in the lipid particle. fatty-acid--CoA ligase (dodecanoate), lipid particle (EC 6.2.1.3), encoded by AW171_hschr2408 [A0A120K110_9SACH].
- diphosphate + AMP + lauroyl-CoA -> CoA + ATP + laurate in the lipid particle. fatty-acid--CoA ligase (dodecanoate), lipid particle (reversible) (EC 6.2.1.3), encoded by AW171_hschr2408 [A0A120K110_9SACH].
- CoA + ATP + myristate -> diphosphate + AMP + myristoyl-CoA in the lipid particle. fatty-acid--CoA ligase (tetradecanoate), lipid particle (EC 6.2.1.3), encoded by FAA4 [YMR246W] or AW171_hschr2408 [A0A120K110_9SACH].
- diphosphate + AMP + myristoyl-CoA -> CoA + ATP + myristate in the lipid particle. fatty-acid--CoA ligase (tetradecanoate), lipid particle (reversible) (EC 6.2.1.3), encoded by FAA4 [YMR246W] or AW171_hschr2408 [A0A120K110_9SACH].
- CoA + ATP + palmitate -> diphosphate + AMP + palmitoyl-CoA in the lipid particle. fatty-acid--CoA ligase (hexadecanoate), lipid particle (EC 6.2.1.3), encoded by FAA4 [YMR246W] or AW171_hschr2408 [A0A120K110_9SACH].
- diphosphate + AMP + palmitoyl-CoA -> CoA + ATP + palmitate in the lipid particle. fatty-acid--CoA ligase (hexadecanoate), lipid particle (reversible) (EC 6.2.1.3), encoded by FAA4 [YMR246W] or AW171_hschr2408 [A0A120K110_9SACH].
- CoA + ATP + palmitoleate -> diphosphate + AMP + palmitoleoyl-CoA(4-) in the lipid particle. fatty-acid--CoA ligase (hexadecenoate), lipid particle (EC 6.2.1.3), encoded by FAA4 [YMR246W] or AW171_hschr2408 [A0A120K110_9SACH].
- diphosphate + AMP + palmitoleoyl-CoA(4-) -> CoA + ATP + palmitoleate in the lipid particle. fatty-acid--CoA ligase (hexadecenoate), lipid particle (reversible) (EC 6.2.1.3), encoded by FAA4 [YMR246W] or AW171_hschr2408 [A0A120K110_9SACH].
- CoA + ATP + stearate -> diphosphate + AMP + stearoyl-CoA in the lipid particle. fatty-acid--CoA ligase (octadecanoate), lipid particle (EC 6.2.1.3), encoded by FAA4 [YMR246W] or AW171_hschr2408 [A0A120K110_9SACH].
- diphosphate + AMP + stearoyl-CoA -> CoA + ATP + stearate in the lipid particle. fatty-acid--CoA ligase (octadecanoate), lipid particle (reversible) (EC 6.2.1.3), encoded by FAA4 [YMR246W] or AW171_hschr2408 [A0A120K110_9SACH].
- CoA + ATP + oleate -> diphosphate + AMP + oleoyl-CoA in the lipid particle. fatty-acid--CoA ligase (octadecenoate), lipid particle (EC 6.2.1.3), encoded by FAA4 [YMR246W] or AW171_hschr2408 [A0A120K110_9SACH].
- diphosphate + AMP + oleoyl-CoA -> CoA + ATP + oleate in the lipid particle. fatty-acid--CoA ligase (octadecenoate), lipid particle (reversible) (EC 6.2.1.3), encoded by FAA4 [YMR246W] or AW171_hschr2408 [A0A120K110_9SACH].
- ATP + CoA + palmitoleate -> AMP + diphosphate + palmitoleoyl-CoA(4-) in the peroxisome. fatty-acid--CoA ligase (hexadecenoate), peroxisome (EC 6.2.1.3), encoded by FAA2 [A0A0X8HSS5_9SACH].
- oxygen + palmitoleoyl-CoA(4-) -> hydrogen peroxide + trans-2,cis-9-hexadecadienoyl-CoA in the peroxisome. acyl-CoA oxidase (palmitoleoyl-CoA) (EC 1.3.3.6), encoded by POX1 [A0A0X8HW00_9SACH].
- AMP + diphosphate + palmitoleoyl-CoA(4-) -> ATP + CoA + palmitoleate in the peroxisome. fatty-acid--CoA ligase (hexadecenoate), peroxisome (reversible) (EC 6.2.1.3), encoded by FAA2 [A0A0X8HSS5_9SACH].
- ATP + CoA + oleate -> AMP + diphosphate + oleoyl-CoA in the peroxisome. fatty-acid--CoA ligase (octadecenoate), peroxisome (EC 6.2.1.3), encoded by FAA2 [A0A0X8HSS5_9SACH].
- oleoyl-CoA + oxygen -> hydrogen peroxide + trans-2,cis-9-octadecadienoyl-CoA in the peroxisome. acyl-CoA oxidase (oleoyl-CoA) (EC 1.3.3.6), encoded by POX1 [A0A0X8HW00_9SACH].
- AMP + diphosphate + oleoyl-CoA -> ATP + CoA + oleate in the peroxisome. fatty-acid--CoA ligase (octadecenoate), peroxisome (reversible) (EC 6.2.1.3), encoded by FAA2 [A0A0X8HSS5_9SACH].
- ATP + CoA + arachidate -> AMP + diphosphate + icosanoyl-CoA in the cell envelope. fatty-acid--CoA ligase (arachidate), cell envelope (EC 6.2.1.3), encoded by FAA3 [YIL009W].
- AMP + diphosphate + icosanoyl-CoA -> ATP + CoA + arachidate in the cell envelope. fatty-acid--CoA ligase (arachidate), cell envelope (reversible) (EC 6.2.1.3), encoded by FAA3 [YIL009W].
- ATP + CoA + behenate -> AMP + diphosphate + docosanoyl-CoA in the cell envelope. fatty-acid--CoA ligase (behenate), cell envelope (EC 6.2.1.3), encoded by FAA3 [YIL009W].
- AMP + diphosphate + docosanoyl-CoA -> ATP + CoA + behenate in the cell envelope. fatty-acid--CoA ligase (behenate), cell envelope (reversible) (EC 6.2.1.3), encoded by FAA3 [YIL009W].
- ATP + CoA + lignoceric acid -> AMP + diphosphate + tetracosanoyl-CoA in the cell envelope. fatty-acid--CoA ligase (lignoceric acid), cell envelope (EC 6.2.1.3), encoded by FAA3 [YIL009W].
- AMP + diphosphate + tetracosanoyl-CoA -> ATP + CoA + lignoceric acid in the cell envelope. fatty-acid--CoA ligase (lignoceric acid), cell envelope (reversible) (EC 6.2.1.3), encoded by FAA3 [YIL009W].
- ATP + CoA + cerotic acid -> AMP + diphosphate + hexacosanoyl-CoA in the cell envelope. fatty-acid--CoA ligase (cerotic acid), cell envelope (EC 6.2.1.3), encoded by FAA3 [YIL009W].
- AMP + diphosphate + hexacosanoyl-CoA -> ATP + CoA + cerotic acid in the cell envelope. fatty-acid--CoA ligase (cerotic acid), cell envelope (reversible) (EC 6.2.1.3), encoded by FAA3 [YIL009W].